L-methionine biosynthesis via de novo pathway in Billgrantia tianxiuensis

Class: Amino-acid biosynthesis. Proteins placed by automatic annotation (unreviewed entries).

Sub-pathway: L-homoserine from L-aspartate
Step 1 of 3: aspartate kinase (EC 2.7.2.4). Genes: EKK97_03325 (A0A6I6SQE5), EKK97_22225 (A0A6I6SUV9)
  L-aspartate + ATP = 4-phospho-L-aspartate + ADP [RHEA:23776]
Step 2 of 3: aspartate-semialdehyde dehydrogenase (EC 1.2.1.11). Genes: asd (EKK97_14305, A0A6I6SMS2)
  L-aspartate 4-semialdehyde + phosphate + NADP(+) = 4-phospho-L-aspartate + NADPH + H(+) [RHEA:24284]
Step 3 of 3: homoserine dehydrogenase (EC 1.1.1.3). Genes: EKK97_19735 (A0A6I6SL93), EKK97_02765 (A0A6I6SLI9)
  L-homoserine + NAD(+) = L-aspartate 4-semialdehyde + NADH + H(+) [RHEA:15757]

Sub-pathway: O-succinyl-L-homoserine from L-homoserine
Step 1 of 1: homoserine O-succinyltransferase (EC 2.3.1.46). Genes: metXS (EKK97_21945, A0A6I6SV92)
  L-homoserine + succinyl-CoA = O-succinyl-L-homoserine + CoA [RHEA:22008]

Sub-pathway: L-homocysteine from O-succinyl-L-homoserine
Step 1 of 1. Genes: metZ (EKK97_14235, A0A6I6SMR4)
  O-succinyl-L-homoserine + hydrogen sulfide = L-homocysteine + succinate [RHEA:27826]

Sub-pathway: L-methionine from L-homocysteine (MetE route)
Step 1 of 1: 5-methyltetrahydropteroyltriglutamate--homocysteine S-methyltransferase (EC 2.1.1.14). Genes: metE (EKK97_20215, A0A6I6SU70)
  5-methyltetrahydropteroyltri-L-glutamate + L-homocysteine = tetrahydropteroyltri-L-glutamate + L-methionine [RHEA:21196]
